Organism: Micromonas commoda
Source: MapMan bin assignment (PLAZA 5.0)

Genes assigned to this bin (1):
- MCO02G178

MapMan bin: DNA damage response > homologous recombination repair (HR) > BRCC DNA-damage response complex > component BRCA2
Identifier: 14.3.2.1
Parent bin: DNA damage response > homologous recombination repair (HR) > BRCC DNA-damage response complex
